Gut microbiome atlas model msp_1661: Amino sugar and nucleotide sugar metabolism
Organism: unclassified Acholeplasmatales (metagenomic species pangenome msp_1661)
9 reactions.
The model file names no subsystems; reactions are grouped by the subsystem or pathway that their identifiers have in BiGG, VMH, KEGG or MetaCyc, so a group may be only a fragment of its pathway.

reaction | equation | compartment | EC | gene rule | PMID
rxn00016: Hexosaminidase | H2O + Chitobiose => 2 N-Acetyl-D-glucosamine | cytosol | 3.2.1.52 | - | -
rxn01439: ATP:D-glucosamine phosphotransferase | ATP + GLUM => ADP + D-Glucosamine phosphate | cytosol | 2.7.1.1, 2.7.1.8 | - | -
rxn01485: D-Glucosamine 1-phosphate 1,6-phosphomutase | D-Glucosamine1-phosphate <=> D-Glucosamine phosphate | cytosol | 5.4.2.10, 5.4.2.2 | - | -
rxn01484: N-Acetyl-D-glucosamine-6-phosphate amidohydrolase | H2O + N-Acetyl-D-glucosamine 6-phosphate => Acetate + D-Glucosamine phosphate | cytosol | 3.5.1.25 | - | -
rxn03638: Acetyl-CoA:D-glucosamine-1-phosphate N-acetyltransferase | Acetyl-CoA + D-Glucosamine1-phosphate => CoA + H+ + N-Acetyl-D-glucosamine1-phosphate | cytosol | 2.3.1.157, 2.3.1.4 | - | -
rxn00293: UTP:N-acetyl-alpha-D-glucosamine-1-phosphate uridylyltransferase | UTP + N-Acetyl-D-glucosamine1-phosphate <=> PPi + UDP-N-acetylglucosamine | cytosol | 2.7.7.23 | - | -
rxn00461: Phosphoenolpyruvate:UDP-N-acetyl-D-glucosamine | UDP-N-acetylglucosamine + Phosphoenolpyruvate <=> Phosphate + H+ + UDP-N-acetylglucosamine enolpyruvate | cytosol | 2.5.1.7 | - | -
rxn02284: UDP-N-acetylmuramate:NADP+ oxidoreductase | NADH + H+ + UDP-N-acetylglucosamine enolpyruvate => NAD + UDP-MurNAc | cytosol | 1.1.1.158 | - | -
rxn02285: UDP-N-acetylmuramate:NADP+ oxidoreductase | NADPH + H+ + UDP-N-acetylglucosamine enolpyruvate => NADP + UDP-MurNAc | cytosol | 1.1.1.158 | - | -